Organism: Selaginella moellendorffii
Source: MapMan bin assignment (PLAZA 5.0)

Subgroup 1 (2):
SMO270G0028, SMO347G0532

MapMan bin: Multi-process regulation > Rop-GTPase regulatory system > ROP GTPase effector activities
Identifier: 27.4.5
Parent bin: Multi-process regulation > Rop-GTPase regulatory system
Child terms with annotated genes: Multi-process regulation > Rop-GTPase regulatory system > ROP GTPase effector activities > GTPase effector (BDR) (2)
